# Fatty acid degradation - Corynebacterium jeikeium
KEGG pathway cjk00071
Organism: Corynebacterium jeikeium (Prokaryotes > Bacteria > Actinomycetota > Corynebacterium)
Genes are placed on KEGG's reference pathway by orthology. The organism may not use every step.
Class: Metabolism > Lipid metabolism

[beta-Oxidation (module M00087, partly present)]
1) Palmitoyl-CoA => trans-Hexadec-2-enoyl-CoA. Palmitoyl-CoA + FAD <=> trans-Hexadec-2-enoyl-CoA + FADH2 (R01279, EC 1.3.3.6, 1.3.8.7). Catalysed by acyl-CoA oxidase: acx (jk1941); acyl-CoA dehydrogenase: fadE4 (jk0296), fadE7 (jk1479), fadE2 (jk0229).
2) trans-Hexadec-2-enoyl-CoA <=> (S)-3-Hydroxyhexadecanoyl-CoA. (S)-3-Hydroxyhexadecanoyl-CoA <=> trans-Hexadec-2-enoyl-CoA + H2O (R04738, EC 4.2.1.17). Catalysed by enoyl-CoA hydratase: echA1 (jk0395); 3-hydroxyacyl-CoA dehydrogenase / enoyl-CoA hydratase / 3-hydroxybutyryl-CoA epimerase: fadB1 (jk0159).
3) (S)-3-Hydroxyhexadecanoyl-CoA <=> 3-Oxopalmitoyl-CoA. (S)-3-Hydroxyhexadecanoyl-CoA + NAD+ <=> 3-Oxopalmitoyl-CoA + NADH + H+ (R04737, EC 1.1.1.35). Catalysed by 3-hydroxyacyl-CoA dehydrogenase / enoyl-CoA hydratase / 3-hydroxybutyryl-CoA epimerase: fadB1.
4) 3-Oxopalmitoyl-CoA <=> Tetradecanoyl-CoA + Acetyl-CoA. Reaction R03991. No gene is listed for this step.
5) Tetradecanoyl-CoA => trans-Tetradec-2-enoyl-CoA. Tetradecanoyl-CoA + FAD <=> trans-Tetradec-2-enoyl-CoA + FADH2 (R03990, EC 1.3.3.6, 1.3.8.7). Catalysed by acyl-CoA oxidase: acx; acyl-CoA dehydrogenase: fadE4, fadE7, fadE2.
6) trans-Tetradec-2-enoyl-CoA <=> (S)-3-Hydroxytetradecanoyl-CoA. (S)-3-Hydroxytetradecanoyl-CoA <=> trans-Tetradec-2-enoyl-CoA + H2O (R04740, EC 4.2.1.17). Catalysed by enoyl-CoA hydratase: echA1; 3-hydroxyacyl-CoA dehydrogenase / enoyl-CoA hydratase / 3-hydroxybutyryl-CoA epimerase: fadB1.
7) (S)-3-Hydroxytetradecanoyl-CoA <=> 3-Oxotetradecanoyl-CoA. (S)-3-Hydroxytetradecanoyl-CoA + NAD+ <=> 3-Oxotetradecanoyl-CoA + NADH (R04739, EC 1.1.1.35). Catalysed by 3-hydroxyacyl-CoA dehydrogenase / enoyl-CoA hydratase / 3-hydroxybutyryl-CoA epimerase: fadB1.
8) 3-Oxotetradecanoyl-CoA <=> Lauroyl-CoA + Acetyl-CoA. Reaction R03858. No gene is listed for this step.
9) Lauroyl-CoA => 2-trans-Dodecenoyl-CoA. Lauroyl-CoA + FAD <=> 2-trans-Dodecenoyl-CoA + FADH2 (R03857, EC 1.3.3.6, 1.3.8.7). Catalysed by acyl-CoA oxidase: acx; acyl-CoA dehydrogenase: fadE4, fadE7, fadE2.
10) 2-trans-Dodecenoyl-CoA <=> (S)-3-Hydroxydodecanoyl-CoA. (S)-3-Hydroxydodecanoyl-CoA <=> 2-trans-Dodecenoyl-CoA + H2O (R04170, EC 4.2.1.17). Catalysed by enoyl-CoA hydratase: echA1; 3-hydroxyacyl-CoA dehydrogenase / enoyl-CoA hydratase / 3-hydroxybutyryl-CoA epimerase: fadB1.
11) (S)-3-Hydroxydodecanoyl-CoA <=> 3-Oxododecanoyl-CoA. (S)-3-Hydroxydodecanoyl-CoA + NAD+ <=> 3-Oxododecanoyl-CoA + NADH + H+ (R04741, EC 1.1.1.35). Catalysed by 3-hydroxyacyl-CoA dehydrogenase / enoyl-CoA hydratase / 3-hydroxybutyryl-CoA epimerase: fadB1.
12) 3-Oxododecanoyl-CoA <=> Decanoyl-CoA + Acetyl-CoA. Reaction R04742. No gene is listed for this step.
13) Decanoyl-CoA => trans-Dec-2-enoyl-CoA. Decanoyl-CoA + FAD <=> trans-Dec-2-enoyl-CoA + FADH2 (R04754, EC 1.3.3.6, 1.3.8.7). Catalysed by acyl-CoA oxidase: acx; acyl-CoA dehydrogenase: fadE4, fadE7, fadE2.
14) trans-Dec-2-enoyl-CoA <=> (S)-Hydroxydecanoyl-CoA. (S)-Hydroxydecanoyl-CoA <=> trans-Dec-2-enoyl-CoA + H2O (R04744, EC 4.2.1.17). Catalysed by enoyl-CoA hydratase: echA1; 3-hydroxyacyl-CoA dehydrogenase / enoyl-CoA hydratase / 3-hydroxybutyryl-CoA epimerase: fadB1.
15) (S)-Hydroxydecanoyl-CoA <=> 3-Oxodecanoyl-CoA. Reaction R04743. No gene is listed for this step.
16) 3-Oxodecanoyl-CoA <=> Octanoyl-CoA + Acetyl-CoA. Reaction R03778. No gene is listed for this step.
17) Octanoyl-CoA => trans-Oct-2-enoyl-CoA. Octanoyl-CoA + FAD <=> trans-Oct-2-enoyl-CoA + FADH2 (R03777, EC 1.3.3.6, 1.3.8.7). Catalysed by acyl-CoA oxidase: acx; acyl-CoA dehydrogenase: fadE4, fadE7, fadE2.
18) trans-Oct-2-enoyl-CoA <=> (S)-3-Hydroxyoctanoyl-CoA. (S)-3-Hydroxyoctanoyl-CoA <=> trans-Oct-2-enoyl-CoA + H2O (R04746, EC 4.2.1.17). Catalysed by enoyl-CoA hydratase: echA1; 3-hydroxyacyl-CoA dehydrogenase / enoyl-CoA hydratase / 3-hydroxybutyryl-CoA epimerase: fadB1.
19) (S)-3-Hydroxyoctanoyl-CoA <=> 3-Oxooctanoyl-CoA. (S)-3-Hydroxyoctanoyl-CoA + NAD+ <=> 3-Oxooctanoyl-CoA + NADH + H+ (R04745, EC 1.1.1.35). Catalysed by 3-hydroxyacyl-CoA dehydrogenase / enoyl-CoA hydratase / 3-hydroxybutyryl-CoA epimerase: fadB1.
20) 3-Oxooctanoyl-CoA <=> Hexanoyl-CoA + Acetyl-CoA. Reaction R04747. No gene is listed for this step.
21) Hexanoyl-CoA => trans-Hex-2-enoyl-CoA. Hexanoyl-CoA + FAD <=> trans-Hex-2-enoyl-CoA + FADH2 (R04751, EC 1.3.3.6, 1.3.8.7). Catalysed by acyl-CoA oxidase: acx; acyl-CoA dehydrogenase: fadE4, fadE7, fadE2.
22) trans-Hex-2-enoyl-CoA <=> (S)-Hydroxyhexanoyl-CoA. (S)-Hydroxyhexanoyl-CoA <=> trans-Hex-2-enoyl-CoA + H2O (R04749, EC 4.2.1.17). Catalysed by enoyl-CoA hydratase: echA1; 3-hydroxyacyl-CoA dehydrogenase / enoyl-CoA hydratase / 3-hydroxybutyryl-CoA epimerase: fadB1.
23) (S)-Hydroxyhexanoyl-CoA <=> 3-Oxohexanoyl-CoA. (S)-Hydroxyhexanoyl-CoA + NAD+ <=> 3-Oxohexanoyl-CoA + NADH + H+ (R04748, EC 1.1.1.35). Catalysed by 3-hydroxyacyl-CoA dehydrogenase / enoyl-CoA hydratase / 3-hydroxybutyryl-CoA epimerase: fadB1.
24) 3-Oxohexanoyl-CoA <=> Butanoyl-CoA + Acetyl-CoA. Acetyl-CoA + Butanoyl-CoA <=> CoA + 3-Oxohexanoyl-CoA (R01177, EC 2.3.1.9). Catalysed by acetyl-CoA C-acetyltransferase: fadA3 (jk1543), fadA1 (jk0160), fadA2 (jk0823).
25) Butanoyl-CoA => Crotonoyl-CoA. Butanoyl-CoA + FAD <=> FADH2 + Crotonoyl-CoA (R01175, EC 1.3.3.6, 1.3.8.7). Catalysed by acyl-CoA oxidase: acx; acyl-CoA dehydrogenase: fadE4, fadE7, fadE2.
26) Crotonoyl-CoA <=> (S)-3-Hydroxybutanoyl-CoA. (S)-3-Hydroxybutanoyl-CoA <=> Crotonoyl-CoA + H2O (R03026, EC 4.2.1.17). Catalysed by enoyl-CoA hydratase: echA1; 3-hydroxyacyl-CoA dehydrogenase / enoyl-CoA hydratase / 3-hydroxybutyryl-CoA epimerase: fadB1.
27) (S)-3-Hydroxybutanoyl-CoA <=> Acetoacetyl-CoA. (S)-3-Hydroxybutanoyl-CoA + NAD+ <=> Acetoacetyl-CoA + NADH + H+ (R01975, EC 1.1.1.35). Catalysed by 3-hydroxyacyl-CoA dehydrogenase / enoyl-CoA hydratase / 3-hydroxybutyryl-CoA epimerase: fadB1.
28) Acetoacetyl-CoA <=> Acetyl-CoA. 2 Acetyl-CoA <=> CoA + Acetoacetyl-CoA (R00238, EC 2.3.1.9). Catalysed by acetyl-CoA C-acetyltransferase: fadA3, fadA1, fadA2.

[Further reactions]
- Hexadecanoic acid <=> Palmitoyl-CoA. ATP + Hexadecanoic acid + CoA <=> AMP + Palmitoyl-CoA + Diphosphate (R01280, EC 6.2.1.3). Catalysed by long-chain-fatty-acid---CoA ligase: fadD6 (jk1915), fadD7 (jk2042), fadD3 (jk0597).
- (S)-3-Hydroxybutanoyl-CoA <=> (R)-3-Hydroxybutanoyl-CoA (R03276, EC 5.1.2.3). Catalysed by 3-hydroxyacyl-CoA dehydrogenase / enoyl-CoA hydratase / 3-hydroxybutyryl-CoA epimerase: fadB1.
- Glutaryl-CoA => Crotonoyl-CoA. Glutaryl-CoA + FAD <=> FADH2 + Crotonoyl-CoA + CO2 (R02487, EC 1.3.8.6). Catalysed by glutaryl-CoA dehydrogenase: fadE1 (jk0194).
- Fatty acid => omega-Hydroxy fatty acid. Fatty acid + Oxygen + 2 Reduced rubredoxin + 2 H+ <=> omega-Hydroxy fatty acid + 2 Oxidized rubredoxin + H2O (R01347, EC 1.14.15.3). Catalysed by alkane 1-monooxygenase: alkM (jk1916).
- Reduced rubredoxin + Alkane => Primary alcohol + Oxidized rubredoxin. Alkane + 2 Reduced rubredoxin + Oxygen + 2 H+ <=> 2 Oxidized rubredoxin + Primary alcohol + H2O (R02281, EC 1.14.15.3). Catalysed by alkane 1-monooxygenase: alkM.

[Modules complete in this genome]
- beta-Oxidation, acyl-CoA synthesis (M00086)
